Pseudomonas chlororaphis NCIMB_15121

Carbohydrate-active enzymes of this genome, by CAZy family (locus or protein name [GenBank protein]).
Taxonomy ID: 587753
Lineage: cellular organisms; Bacteria; Pseudomonadati; Pseudomonadota; Gammaproteobacteria; Pseudomonadales; Pseudomonadaceae; Pseudomonas; group; Pseudomonas chlororaphis
Glycoside Hydrolases (GH) in 35 proteins; GlycosylTransferases (GT) in 45 proteins; Polysaccharide Lyases (PL) in 3 proteins; Carbohydrate Esterases (CE) in 4 proteins; Auxiliary Activitys (AA) in 3 proteins; Carbohydrate-Binding Modules (CBM) in 14 proteins

GH3 (3): AAG563_00035 (BglX) [WZW91795.1]; AAG563_02985 (NagZ) [WZW94546.1]; AAG563_30090 (BglX) [WZW91787.1]
GH13 (4): AAG563_17095 (TreC) [WZW89330.1]; AAG563_07050 [WZW93133.1]; AAG563_07055 (TreS) [WZW93134.1]; AAG563_07090 [WZW93141.1]
GH15 (1): AAG563_13260 [WZW94308.1]
GH17 (1): AAG563_01680 [WZW92112.1]
GH17+GT2 (1): AAG563_29100 [WZW91600.1]
GH18 (1): AAG563_09330 [WZW93562.1]
GH18+CBM12 (1): AAG563_03430 [WZW92440.1]
GH19 (1): AAG563_29510 [WZW91678.1]
GH23 (3): AAG563_28655 (MltF) [WZW91514.1]; AAG563_14190 [WZW94473.1]; AAG563_02910 [WZW92350.1]
GH23+CBM50+CBM50 (1): AAG563_06475 [WZW93022.1]
GH39 (1): AAG563_18810 [WZW89649.1]
GH50 (1): AAG563_29765 [WZW91726.1]
GH68 (1): AAG563_17460 [WZW89400.1]
GH73 (1): AAG563_01165 (FlgJ) [WZW92011.1]
GH77 (1): AAG563_07095 (MalQ) [WZW93142.1]
GH102 (1): AAG563_21060 [WZW90074.1]
GH103 (2): AAG563_19555 (MltB) [WZW89789.1]; AAG563_19520 [WZW89782.1]
GH186 (2): AAG563_25415 [WZW90904.1]; AAG563_28850 [WZW91552.1]
GHnc (4): AAG563_11295 [WZW93933.1]; AAG563_07630 [WZW93244.1]; AAG563_02170 (MltG) [WZW92205.1]; AAG563_19550 [WZW89788.1]
GT2 (7): AAG563_25420 (MdoH) [WZW90905.1]; AAG563_25720 [WZW90964.1]; AAG563_18790 [WZW94644.1]; AAG563_07810 (ArnC) [WZW93276.1]; AAG563_24255 (PgaC) [WZW90684.1]; AAG563_16965 [WZW89304.1]; AAG563_28445 (Alg8) [WZW94698.1]
GT2+GT2 (1): AAG563_01220 [WZW92021.1]
GT2+GT2+GTnc (1): AAG563_01180 [WZW92014.1]
GT4 (15): AAG563_23150 [WZW90472.1]; AAG563_18820 [WZW89651.1]; AAG563_23125 [WZW90467.1]; AAG563_25915 [WZW91003.1]; AAG563_14350 (fragment) [WZW94504.1]; AAG563_16350 [WZW89185.1]; AAG563_25860 [WZW90992.1]; AAG563_23155 [WZW90473.1]; AAG563_18815 [WZW89650.1]; AAG563_23160 [WZW90474.1]; AAG563_28070 [WZW91400.1]; AAG563_18805 [WZW89648.1]; AAG563_25890 [WZW90998.1]; AAG563_23120 [WZW90466.1]; AAG563_14320 [WZW94498.1]
GT5 (1): AAG563_07105 (GlgA) [WZW93144.1]
GT9 (2): AAG563_25855 (WaaC) [WZW90991.1]; AAG563_25850 (WaaF) [WZW90990.1]
GT19 (1): AAG563_29215 (LpxB) [WZW94702.1]
GT28 (1): AAG563_17695 (MurG) [WZW89445.1]
GT30 (1): AAG563_25970 (WaaA) [WZW91011.1]
GT35 (1): AAG563_25300 [WZW90882.1]
GT51 (4): AAG563_21375 (MtgA) [WZW90135.1]; AAG563_25570 [WZW94678.1]; AAG563_18595 (MrcB) [WZW89608.1]; AAG563_26675 (PbpC) [WZW94684.1]
GT73 (1): AAG563_20460 (fragment) [WZW89956.1]
GT83 (1): AAG563_07795 (ArnT) [WZW93274.1]
GT104 (1): AAG563_14080 (EarP) [WZW94453.1]
GT119 (2): AAG563_19560 (RodA) [WZW94649.1]; AAG563_17700 (FtsW) [WZW94634.1]
GT121 (1): AAG563_25925 [WZW91004.1]
GTnc (2): AAG563_09460 [WZW93587.1]; AAG563_25905 [WZW91001.1]
PL5 (1): AAG563_28415 [WZW91468.1]
PL7 (1): AAG563_20995 [WZW90061.1]
PLnc (1): AAG563_14325 [WZW94499.1]
CE4 (1): AAG563_14685 (PuuE) [WZW88872.1]
CE4+GH153 (1): AAG563_24250 (PgaB) [WZW90683.1]
CE9 (1): AAG563_28685 (NagA) [WZW91520.1]
CE11 (1): AAG563_17665 (LpxC) [WZW89439.1]
AA10 (2): AAG563_03425 [WZW92439.1]; AAG563_09335 [WZW93563.1]
AA10+CBM73 (1): AAG563_18145 (GbpA) [WZW89525.1]
CBM32+CBM5+CBM5 (1): AAG563_19350 [WZW89749.1]
CBM48+GH13 (3): AAG563_07100 (TreZ) [WZW93143.1]; AAG563_07060 (GlgB) [WZW93135.1]; AAG563_07080 (GlgX) [WZW93139.1]
CBM50 (5): AAG563_07605 [WZW93239.1]; AAG563_29300 [WZW91636.1]; AAG563_23450 [WZW90530.1]; AAG563_26105 [WZW91037.1]; AAG563_24880 (LysM) [WZW90803.1]
CBM92 (1): AAG563_04240 [WZW92593.1]